Adenosylcobalamin biosynthesis in Sphingopyxis lindanitolerans

Class: Cofactor biosynthesis. Proteins placed by automatic annotation (unreviewed entries).

Sub-pathway: adenosylcobalamin from cob(II)yrinate a,c-diamide
Step 2 of 7: corrinoid adenosyltransferase (EC 2.5.1.17). Genes: CVO77_09825 (A0A2S8B8Z2)
  2 cob(II)yrinate a,c diamide + reduced [electron-transfer flavoprotein] + 2 ATP = 2 adenosylcob(III)yrinate a,c-diamide + 2 triphosphate + oxidized [electron-transfer flavoprotein] + 3 H(+) [RHEA:11528]
  2 cob(II)alamin + reduced [electron-transfer flavoprotein] + 2 ATP = 2 adenosylcob(III)alamin + 2 triphosphate + oxidized [electron-transfer flavoprotein] + 3 H(+) [RHEA:28671]

Not placed at a step:
Other members. Genes: cobQ (CVO77_08825, A0A2S8B893)
